Streptococcus dysgalactiae subsp. equisimilis MGCS36005
=======================================================

Carbohydrate-active enzymes of this genome, by CAZy family (locus or protein name [GenBank protein]).
Taxonomy ID: 119602
Lineage: cellular organisms; Bacteria; Bacillati; Bacillota; Bacilli; Lactobacillales; Streptococcaceae; Streptococcus; Streptococcus dysgalactiae group; Streptococcus dysgalactiae
Glycoside Hydrolases (GH) in 34 proteins; GlycosylTransferases (GT) in 16 proteins; Polysaccharide Lyases (PL) in 2 proteins; Carbohydrate Esterases (CE) in 2 proteins; Carbohydrate-Binding Modules (CBM) in 8 proteins

GH1 (3): ABVB06_03155 [XHV85913.1]; ABVB06_07945 [XHV84887.1]; ABVB06_06630 [XHV84634.1]
GH2 (2): ABVB06_07025 (UidA) [XHV84708.1]; ABVB06_07895 [XHV84877.1]
GH3 (1): ABVB06_06990 [XHV84701.1]
GH13 (5): ABVB06_01310 (DexB) [XHV85589.1]; ABVB06_09105 [XHV85097.1]; ABVB06_01830 [XHV85677.1]; ABVB06_02975 [XHV85880.1]; ABVB06_10275 (TreC) [XHV85312.1]
GH23 (1): ABVB06_04975 [XHV86256.1]
GH25 (1): ABVB06_03325 [XHV85947.1]
GH32 (1): ABVB06_08970 [XHV85070.1]
GH35 (1): ABVB06_03625 [XHV86002.1]
GH38 (1): ABVB06_07965 [XHV84891.1]
GH73 (3): ABVB06_04290 [XHV86128.1]; ABVB06_08765 [XHV85031.1]; ABVB06_04295 [XHV86129.1]
GH77 (1): ABVB06_06490 (MalQ) [XHV84609.1]
GH84 (1): ABVB06_07950 [XHV84888.1]
GH88 (1): ABVB06_03475 [XHV85974.1]
GH92 (1): ABVB06_07935 [XHV84885.1]
GH125 (1): ABVB06_07960 [XHV84890.1]
GH170 (1): ABVB06_06620 (fragment) [XHV86394.1]
GHnc (5): ABVB06_09565 [XHV85183.1]; ABVB06_08930 [XHV85062.1]; ABVB06_05070 [XHV86273.1]; ABVB06_10620 [XHV85376.1]; ABVB06_01575 [XHV85638.1]
GT2 (4): ABVB06_03990 [XHV86070.1]; ABVB06_04015 [XHV86075.1]; ABVB06_02945 [XHV85875.1]; ABVB06_04005 [XHV86073.1]
GT4 (4): ABVB06_02985 [XHV85882.1]; ABVB06_03985 (Cps2T) [XHV86069.1]; ABVB06_02980 [XHV85881.1]; ABVB06_04030 [XHV86078.1]
GT5 (1): ABVB06_03830 (GlgA) [XHV86040.1]
GT28 (1): ABVB06_07540 [XHV84811.1]
GT35 (1): ABVB06_06485 (GlgP) [XHV84608.1]
GT51 (3): ABVB06_10125 (Pbp2A) [XHV85286.1]; ABVB06_08245 (Pbp1A) [XHV84932.1]; ABVB06_00765 (Pbp1B) [XHV85491.1]
GT119 (2): ABVB06_03360 [XHV85954.1]; ABVB06_03710 [XHV86017.1]
PL12 (1): ABVB06_03455 [XHV85970.1]
CE4 (1): ABVB06_07095 [XHV84722.1]
CE9 (1): ABVB06_08415 (NagA) [XHV84965.1]
CBM34+GH13 (1): ABVB06_06540 [XHV84619.1]
CBM41+CBM41+CBM48+GH13 (1): ABVB06_01315 [XHV85590.1]
CBM41+CBM48+GH13 (1): ABVB06_03810 (PulA) [XHV86380.1]
CBM48+GH13 (1): ABVB06_03815 (GlgB) [XHV86037.1]
CBM50 (1): ABVB06_02715 [XHV85840.1]
CBM70+PL8 (1): ABVB06_03505 [XHV85980.1]